Cholesterol biosynthesis III (via desmosterol)

Organism: Phoenix dactylifera
Source: Plant Reactome R-PDA-1119439; GO: obsolete cholesterol biosynthetic process via desmosterol (GO:0033489)

Inferred computationally, by protein orthology, from the curated rice pathway; names of forms and residue numbers follow that pathway's proteins.

Parent pathway: Fatty acid and lipid metabolism

Steps, following the curated links (steps without a link are placed after those that make their inputs):

Step 1: 4,4-dimethyl-5alpha-cholesta-8,24-dien-3-beta-ol+NAD(P)H+O2->4alpha-hydroxymethyl-4beta-methyl-5alpha-cholesta-8,24-dien-3beta-ol+NAD(P)++H2O
4,4-dimethyl-5alpha-cholesta-8,24-dien-3-beta-ol + NAD(P)H + O2 => 4alpha-hydroxymethyl-4beta-methyl-5alpha-cholesta-8,24-dien-3beta-ol + NAD(P)+ + H2O
Takes place in: cytosol
Where:
  NAD(P)H = any of NADH, NADPH
  NAD(P)+ = any of NAD+, NADP+
Followed by: step 2

Step 2: 4alpha-hydroxymethyl-4beta-methyl-5alpha-cholesta-8,24-dien-3beta-ol+NAD(P)H+O2->4alpha-formyl-4beta-methyl-5alpha-cholesta-8,24-dien-3beta-ol+NAD(P)++H2O
4alpha-hydroxymethyl-4beta-methyl-5alpha-cholesta-8,24-dien-3beta-ol + O2 + NAD(P)H => 4alpha-formyl-4beta-methyl-5alpha-cholesta-8,24-dien-3beta-ol + NAD(P)+ + 2 H2O
Takes place in: cytosol
Followed by: step 3

Step 3: 4alpha-formyl-4beta-methyl-5alpha-cholesta-8,24-dien-3beta-ol+NAD(P)H+O2->4alpha-carboxy-4beta-methyl-5alpha-cholesta-8,24-dien-3beta-ol+NAD(P)++H2O
4alpha-formyl-4beta-methyl-5alpha-cholesta-8,24-dien-3beta-ol + NAD(P)H + O2 => 4alpha-carboxy-4beta-methyl-5alpha-cholesta-8,24-dien-3beta-ol + NAD(P)+ + H2O
Takes place in: cytosol
Enzyme or catalyst: Homologues of fatty acid hydroxylase (LOC_OS11G48020.1), C-4 methylsterol oxidase activity (EC 1.14.18.9)
Where:
  Homologues of fatty acid hydroxylase (LOC_OS11G48020.1) = any of PDK_30s877781g001, PDK_30s739721g001, PDK_30s772821g001

Step 4: 4-alpha-methyl zymosterol+NAD(P)H+O2->4alpha-hydroxymethyl-5alpha-cholesta-8,24-dien-3beta-ol+NAD(P)++H2O
4-alpha-methyl zymosterol + NAD(P)H + O2 => 4alpha-hydroxymethyl-5alpha-cholesta-8,24-dien-3beta-ol + NAD(P)+ + H2O
Takes place in: cytosol
Followed by: step 5

Step 5: 4alpha-hydroxymethyl-5alpha-cholesta-8,24-dien-3beta-ol+NAD(P)H+O2->4alpha-formyl-5alpha-cholesta-8,24-dien-3beta-ol+NAD(P)++H2O
4alpha-hydroxymethyl-5alpha-cholesta-8,24-dien-3beta-ol + NAD(P)H + O2 => 4alpha-formyl-5alpha-cholesta-8,24-dien-3beta-ol + NAD(P)+ + 2 H2O
Takes place in: cytosol
Followed by: step 6

Step 6: 4alpha-formyl-5alpha-cholesta-8,24-dien-3beta-ol+NAD(P)H+O2->4alpha-carboxy-5alpha-cholesta-8,24-dien-3beta-ol+NAD(P)++H2O
4alpha-formyl-5alpha-cholesta-8,24-dien-3beta-ol + NAD(P)H + O2 => 4alpha-carboxy-5alpha-cholesta-8,24-dien-3beta-ol + NAD(P)+ + H2O
Takes place in: cytosol

Step 7: Farnesyl-diphosphate farnesyltransferase
FAPP => PPi + PSQPP
Takes place in: cytosol
Enzyme or catalyst: PDK_30s805141g009, obsolete farnesyl-diphosphate farnesyltransferase activity (EC 2.5.1.21)
Where:
  FAPP = 2-trans,6-trans-farnesyl diphosphate(3-)
  PSQPP = presqualene diphosphate
Followed by: step 8

Step 8: presqualene diphosphate+NAD(P)H->squalene+NAD(P)++diphosphate
PSQPP + NAD(P)H => SQNE + NAD(P)+ + PPi
Takes place in: cytosol
Enzyme or catalyst: PDK_30s805141g009, obsolete farnesyl-diphosphate farnesyltransferase activity (EC 2.5.1.21)
Where:
  SQNE = squalene

Step 9: zymosterol->5alpha-cholesta-7,24-dien-3beta-ol
ZSOL => 5alpha-cholesta-7,24-dien-3beta-ol
Takes place in: cytosol
Enzyme or catalyst: PDK_30s924911g001, cholestenol delta-isomerase activity (EC 5.3.3.5)
Where:
  ZSOL = zymosterol

Genes (5): PDK_30s739721g001, PDK_30s772821g001, PDK_30s805141g009, PDK_30s877781g001, PDK_30s924911g001